Polycystic kidney disease pathway
Organism: Mus musculus. WikiPathways WP2571.
This pathway was inferred from Homo sapiens pathway WP2571.gpml (WP2571_r140713) with a 93.0% conversion rate.
Classified as: kidney disease pathway; signaling pathway; kidney cell; polycystic kidney disease

A putative PKD pathway proposed in Torres 2009 (Figure 2), showing up or down regulated genes.


V2R antagonists from Wikipedia.

Steps of the pathway:
- (Egf, Igf1, Vegfb) binds (Kdr, Flt1, Erbb2, Igf1r)
- (Kdr, Flt1, Erbb2, Igf1r) -> (Nras, Kras, Hras)
- (Nras, Kras, Hras) -> Braf
- Braf -> Map2k2
- Map2k2 -> Mapk3
- Mapk3 -> Tnf [nucleus]
- Mapk3 -> Rps6ka1
- Mapk3 -| (Tsc2, Tsc1)
- Tnf [nucleus] drives transcription or translation of Tnf [nucleus]
- Rps6ka1 -> Tnf [nucleus]
- Rps6ka1 -| (Tsc2, Tsc1)
- (Tsc2, Tsc1) -| Rheb
- Rheb -> Mtor
- Mtor -> [Protein synthesis]
- [Protein synthesis] -> Ccnd1 [nucleus]
- CFTR inhibitors -| Cftr
- Ca²⁺ is linked to Ca²⁺ [ER] (stimulated by Pkd1:Pkd2 complex)
- TKIs -| (Kdr, Flt1, Erbb2, Igf1r)
- TNF antagonist -| TNF
- TNF -> Ikbkb
- Ikbkb -| (Tsc2, Tsc1)
- Triptolide -> Pkd2 [ER]
- Pkd2 [ER] -> Ca²⁺
- Ca²⁺ -> Pde1a
- Ca²⁺ -| Adcy6
- KCa3.1 inhibitors -| Kcnn4
- PKA stimulates Cftr
- Ca²⁺ is linked to Ca²⁺ [ER] (stimulated by SOC:Pkd1:2xPkd2 complex)
- Ca²⁺ [ER] is linked to Ca²⁺ [ER]
- Ca²⁺ [ER] is linked to Ca²⁺ (stimulated by Pkd2 [ER])
- Ca²⁺ [ER] is linked to Ca²⁺
- Src inhibitors -| Src
- Src -> (Nras, Kras, Hras)
- PKA -> Src
- (Cl⁻, Na⁺, K⁺) -> (Na⁺, Cl⁻, K⁺) (catalysed by Slc12a2)
- (Na⁺, Cl⁻, K⁺) -> (Na⁺, K⁺) (catalysed by Na+/K+-ATPase)
- K⁺ is linked to K⁺ (catalysed by Kcnn4)
- Cl⁻ is linked to Cl⁻ (catalysed by Cftr)
- MEK inhibitors -| Map2k2
- Ctnnb1 -> Ccnd1 [nucleus]
- Ctnnb1 -> Proteasome (promoted by Gsk3b)
- ATP -> cAMP (catalysed by Adcy6)
- cAMP -> AMP
- cAMP -> PKA
- Metformin -> AMPK (Prkaa1, Prkaa2, Prkab1, Prkab2, Prkag1, Prkag2, Prkag3)
- AMPK (Prkaa1, Prkaa2, Prkab1, Prkab2, Prkag1, Prkag2, Prkag3) -> (Tsc2, Tsc1)
- Plcg2 -> IP3
- ATP -> ADP (catalysed by Na+/K+-ATPase)
- ADP -> AMP
- AMP -> AMPK (Prkaa1, Prkaa2, Prkab1, Prkab2, Prkag1, Prkag2, Prkag3) (with Stk11)
- mTOR inhibitors -| Mtor
- Somatostatin binds Sstr2
- Vasopressin binds V2R (Avpr2)
- CDK inhibitors -| Ccnd1 [nucleus]
- V2RA (Mozavaptan, lixivaptan, Satavaptan, Tolvaptan) -| V2R (Avpr2)
- Sfrp4 -> (Wnt1, Wnt2, Wnt2b, Wnt3, Wnt3a, Wnt4, Wnt5a, Wnt5b, Wnt6, Wnt7b, Wnt8a, Wnt8b, Wnt9a, Wnt9b, Wnt10a, Wnt10b, Wnt11, Wnt16, Wnt7a)
- Sfrp4 -| (Wnt1, Wnt2, Wnt2b, Wnt3, Wnt3a, Wnt4, Wnt5a, Wnt5b, Wnt6, Wnt7b, Wnt8a, Wnt8b, Wnt9a, Wnt9b, Wnt10a, Wnt10b, Wnt11, Wnt16, Wnt7a)
- (Wnt1, Wnt2, Wnt2b, Wnt3, Wnt3a, Wnt4, Wnt5a, Wnt5b, Wnt6, Wnt7b, Wnt8a, Wnt8b, Wnt9a, Wnt9b, Wnt10a, Wnt10b, Wnt11, Wnt16, Wnt7a) modifies (Fzd1, Fzd2, Fzd3, Fzd4, Fzd5, Fzd6, Fzd7, Fzd8, Fzd9, Fzd10)
- (Fzd1, Fzd2, Fzd3, Fzd4, Fzd5, Fzd6, Fzd7, Fzd8, Fzd9, Fzd10) -> (Dvl1, Dvl2, Dvl3)
- (Dvl1, Dvl2, Dvl3) -| Gsk3b
- Gsk3b -> (Tsc2, Tsc1)

Also drawn, without a connecting line: Gnai1; Gnai2; Gnas; Gnai3

Gene products (85): Fzd1, Fzd2, Fzd3, Fzd4, Fzd5, Fzd6, Fzd7, Fzd8, Fzd9, Fzd10, Wnt1, Wnt2, Wnt2b, Wnt3, Wnt3a, Wnt4, Wnt5a, Wnt5b, Wnt6, Wnt7b, Wnt8a, Wnt8b, Wnt9a, Wnt9b, Wnt10a, Wnt10b, Wnt11, Wnt16, Nras, Tnf, Wnt7a, Kras, Ccnd1, Ikbkb, Pkd1, soc, Mtor, Hras, Dvl1, Prkaa1, Kdr, Rheb, Tsc2, Rps6ka1, Tsc1, Mapk3, Map2k2, Gsk3b, Pde1a, Adcy6, Braf, Src, Pkd2, Plcg2, Egf, Igf1, Vegfb, Cftr, Sstr2, Avpr2, Gnas, Sfrp4, Stk11, Fos, Jun, Myc, Slc12a2, Kcnn4, Ctnnb1, Dvl2, Dvl3, Gnai1, Gnai2, Gnai3, Gna11, Gnaq, Flt1, Erbb2, Igf1r, Prkaa2, Prkab1, Prkab2, Prkag1, Prkag2, Prkag3

Small molecules: mTOR inhibitors, K⁺, Mozavaptan, Cl⁻, Na⁺, lixivaptan, AMP, Ca²⁺, cAMP, Metformin, IP3, Triptolide, Somatostatin, Vasopressin, ADP, ATP, Satavaptan, Tolvaptan, TNF antagonist, CFTR inhibitors, KCa3.1 inhibitors, Src inhibitors, MEK inhibitors, CDK inhibitors, TKIs

Linked pathways: Protein synthesis
Diagram labels: Nucleus
Notes on components:
- Pkd1: Also known as PKD1.
- Pkd2: Also known as PKD2.
References:
- Torres VE et al. (2009) Autosomal dominant polycystic kidney disease: the last 3 years. Kidney Int. PMID 19455193
- Growth hormone synthesis, secretion and action https://www.genome.jp/pathway/hsa04935. URL https://www.genome.jp/pathway/hsa04935